Clusters of the STRING functional association network
Organism: Chondrus crispus

Mixed, incl. Cytochrome P450 - arranged by substrate type, and Steroid metabolic process: acpP, R7Q313_CHOCR, R7Q318_CHOCR, R7Q3N4_CHOCR, R7Q3V5_CHOCR, R7Q480_CHOCR, R7Q4B0_CHOCR, R7Q4U4_CHOCR, R7Q4Z3_CHOCR, R7Q5H6_CHOCR, R7Q610_CHOCR, R7Q7I4_CHOCR, R7Q7N2_CHOCR, R7Q8B3_CHOCR, R7Q951_CHOCR, R7Q9F4_CHOCR, R7Q9H4_CHOCR, R7Q9V3_CHOCR, R7QAB2_CHOCR, R7QAX1_CHOCR, R7QB83_CHOCR, R7QBA0_CHOCR, R7QBS6_CHOCR, R7QC14_CHOCR, R7QCF3_CHOCR, R7QCF5_CHOCR, R7QCG1_CHOCR, R7QD38_CHOCR, R7QDA0_CHOCR, R7QE28_CHOCR, R7QF24_CHOCR, R7QFC0_CHOCR, R7QGB0_CHOCR, R7QH57_CHOCR, R7QIA7_CHOCR, R7QIG7_CHOCR, R7QJL4_CHOCR, R7QJW8_CHOCR, R7QKN8_CHOCR, R7QLB9_CHOCR, R7QLU9_CHOCR, R7QMA5_CHOCR, R7QMD4_CHOCR, R7QMP9_CHOCR, R7QNK6_CHOCR, R7QP06_CHOCR, R7QPB8_CHOCR, R7QPH2_CHOCR, R7QQM2_CHOCR, R7QQV5_CHOCR, R7QRP6_CHOCR, R7QSA4_CHOCR, R7QSC6_CHOCR, R7QTA6_CHOCR, R7QTX4_CHOCR, R7QTX7_CHOCR
Cytochrome P450, and AMP-binding enzyme, C-terminal domain superfamily: acpP, R7Q313_CHOCR, R7Q480_CHOCR, R7Q4B0_CHOCR, R7Q4U4_CHOCR, R7Q4Z3_CHOCR, R7Q5H6_CHOCR, R7Q7N2_CHOCR, R7Q8B3_CHOCR, R7Q951_CHOCR, R7Q9H4_CHOCR, R7Q9V3_CHOCR, R7QAX1_CHOCR, R7QBA0_CHOCR, R7QC14_CHOCR, R7QCF5_CHOCR, R7QCG1_CHOCR, R7QD38_CHOCR, R7QFC0_CHOCR, R7QGB0_CHOCR, R7QH57_CHOCR, R7QIA7_CHOCR, R7QIG7_CHOCR, R7QKN8_CHOCR, R7QMP9_CHOCR, R7QNK6_CHOCR, R7QPH2_CHOCR, R7QQM2_CHOCR, R7QQV5_CHOCR, R7QTX4_CHOCR, R7QTX7_CHOCR
Mixed, incl. Phosphatidate phosphatase activity, and Mediator complex: R7Q313_CHOCR, R7Q480_CHOCR, R7Q4B0_CHOCR, R7Q8B3_CHOCR, R7Q951_CHOCR, R7Q9V3_CHOCR, R7QCF5_CHOCR, R7QFC0_CHOCR, R7QIA7_CHOCR, R7QIG7_CHOCR, R7QKN8_CHOCR, R7QMP9_CHOCR, R7QQM2_CHOCR, R7QQV5_CHOCR, R7QTX4_CHOCR, R7QTX7_CHOCR
Eukaryotic translation initiation factor 2B complex: R7Q467_CHOCR, R7Q4D4_CHOCR, R7QHB3_CHOCR, R7QN29_CHOCR, S0F2V7_CHOCR
Mediator complex, and Phosphatidate phosphatase activity: R7Q313_CHOCR, R7Q951_CHOCR, R7QCF5_CHOCR, R7QFC0_CHOCR, R7QIG7_CHOCR, R7QKN8_CHOCR, R7QMP9_CHOCR, R7QQM2_CHOCR, R7QTX4_CHOCR, R7QTX7_CHOCR
Mediator complex: R7QCF5_CHOCR, R7QIG7_CHOCR, R7QMP9_CHOCR, R7QQM2_CHOCR, R7QTX4_CHOCR
AMP-binding enzyme, C-terminal domain superfamily, and Cytochrome P450, E-class, group IV: acpP, R7Q4U4_CHOCR, R7Q4Z3_CHOCR, R7Q5H6_CHOCR, R7Q9H4_CHOCR, R7QC14_CHOCR, R7QCG1_CHOCR, R7QD38_CHOCR, R7QGB0_CHOCR, R7QNK6_CHOCR, R7QPH2_CHOCR
AMP-binding enzyme, C-terminal domain superfamily: acpP, R7Q4U4_CHOCR, R7Q4Z3_CHOCR, R7QCG1_CHOCR, R7QGB0_CHOCR, R7QNK6_CHOCR
Steroid metabolic process, and Steroid biosynthesis: R7Q318_CHOCR, R7Q3N4_CHOCR, R7Q3V5_CHOCR, R7Q9F4_CHOCR, R7QAB2_CHOCR, R7QB83_CHOCR, R7QCF3_CHOCR, R7QDA0_CHOCR, R7QF24_CHOCR, R7QJL4_CHOCR, R7QJW8_CHOCR, R7QLB9_CHOCR, R7QLU9_CHOCR, R7QMA5_CHOCR, R7QMD4_CHOCR, R7QP06_CHOCR, R7QPB8_CHOCR, R7QRP6_CHOCR, R7QSA4_CHOCR, R7QSC6_CHOCR, R7QTA6_CHOCR
Steroid biosynthetic process, and Steroid biosynthesis: R7Q3V5_CHOCR, R7Q9F4_CHOCR, R7QB83_CHOCR, R7QCF3_CHOCR, R7QDA0_CHOCR, R7QF24_CHOCR, R7QLB9_CHOCR, R7QLU9_CHOCR, R7QMA5_CHOCR, R7QMD4_CHOCR, R7QP06_CHOCR, R7QPB8_CHOCR, R7QRP6_CHOCR, R7QSA4_CHOCR, R7QSC6_CHOCR, R7QTA6_CHOCR
Steroid biosynthesis, and 3-beta hydroxysteroid dehydrogenase/isomerase: R7Q3V5_CHOCR, R7Q9F4_CHOCR, R7QB83_CHOCR, R7QCF3_CHOCR, R7QDA0_CHOCR, R7QF24_CHOCR, R7QLB9_CHOCR, R7QMD4_CHOCR, R7QP06_CHOCR, R7QSC6_CHOCR, R7QTA6_CHOCR
Steroid biosynthesis, and C-4 methylsterol oxidase activity: R7QB83_CHOCR, R7QCF3_CHOCR, R7QLB9_CHOCR, R7QMD4_CHOCR, R7QTA6_CHOCR
Attenuation phase, and Amine oxidase: R7Q263_CHOCR, R7Q8T3_CHOCR, R7Q9U6_CHOCR, R7QBB9_CHOCR, R7QBE0_CHOCR, R7QG37_CHOCR, R7QH61_CHOCR, R7QHP8_CHOCR, R7QLX2_CHOCR, R7QNJ0_CHOCR, R7QP71_CHOCR, R7QSS1_CHOCR
Amine oxidase, and Peroxidases heam-ligand binding site: R7Q9U6_CHOCR, R7QBB9_CHOCR, R7QBE0_CHOCR, R7QG37_CHOCR, R7QLX2_CHOCR, R7QSS1_CHOCR
Mixed, incl. Iron-sulfur cluster assembly, and Molybdenum cofactor biosynthesis: ycf57, ycf64, rne, sufC, sufB, R7Q2Z8_CHOCR, R7Q413_CHOCR, R7Q415_CHOCR, R7Q4C4_CHOCR, R7Q4I6_CHOCR, R7Q4K2_CHOCR, R7Q5S5_CHOCR, R7Q5U3_CHOCR, R7QCJ8_CHOCR, R7QD57_CHOCR, R7QEA3_CHOCR, R7QF08_CHOCR, R7QFC5_CHOCR, R7QGB9_CHOCR, R7QGG7_CHOCR, R7QGL8_CHOCR, R7QGZ7_CHOCR, R7QHM5_CHOCR, R7QHP7_CHOCR, R7QIW7_CHOCR, R7QJT2_CHOCR, R7QKM4_CHOCR, R7QL12_CHOCR, R7QLV7_CHOCR, R7QM16_CHOCR, R7QMT6_CHOCR, R7QN44_CHOCR, R7QPR9_CHOCR, R7QQ85_CHOCR, R7QQ90_CHOCR, R7QQR3_CHOCR, R7QRB9_CHOCR, R7QRV1_CHOCR, R7QS23_CHOCR, R7QST1_CHOCR, R7QU81_CHOCR, S0F2T4_CHOCR
Iron-sulfur cluster assembly, and Molybdenum cofactor biosynthesis: ycf57, ycf64, sufC, sufB, R7Q2Z8_CHOCR, R7Q413_CHOCR, R7Q415_CHOCR, R7Q4C4_CHOCR, R7Q4I6_CHOCR, R7Q4K2_CHOCR, R7Q5S5_CHOCR, R7QCJ8_CHOCR, R7QD57_CHOCR, R7QEA3_CHOCR, R7QF08_CHOCR, R7QFC5_CHOCR, R7QGB9_CHOCR, R7QGG7_CHOCR, R7QGL8_CHOCR, R7QGZ7_CHOCR, R7QHM5_CHOCR, R7QHP7_CHOCR, R7QIW7_CHOCR, R7QJT2_CHOCR, R7QKM4_CHOCR, R7QLV7_CHOCR, R7QM16_CHOCR, R7QMT6_CHOCR, R7QPR9_CHOCR, R7QQ85_CHOCR, R7QQ90_CHOCR, R7QRB9_CHOCR, R7QRV1_CHOCR, R7QS23_CHOCR, R7QST1_CHOCR, R7QU81_CHOCR, S0F2T4_CHOCR
Iron-sulfur cluster assembly, and Glutathione oxidoreductase activity: ycf57, ycf64, sufC, sufB, R7Q2Z8_CHOCR, R7Q413_CHOCR, R7Q415_CHOCR, R7Q4C4_CHOCR, R7Q4I6_CHOCR, R7Q5S5_CHOCR, R7QCJ8_CHOCR, R7QEA3_CHOCR, R7QF08_CHOCR, R7QFC5_CHOCR, R7QGG7_CHOCR, R7QGL8_CHOCR, R7QGZ7_CHOCR, R7QHP7_CHOCR, R7QIW7_CHOCR, R7QJT2_CHOCR, R7QM16_CHOCR, R7QMT6_CHOCR, R7QPR9_CHOCR, R7QQ90_CHOCR, R7QRB9_CHOCR, R7QRV1_CHOCR, R7QS23_CHOCR, R7QST1_CHOCR, S0F2T4_CHOCR
Mitochondrial iron-sulfur cluster biogenesis, and Iron-sulfur cluster assembly: ycf57, ycf64, sufC, sufB, R7Q413_CHOCR, R7Q415_CHOCR, R7Q4C4_CHOCR, R7Q5S5_CHOCR, R7QCJ8_CHOCR, R7QFC5_CHOCR, R7QGG7_CHOCR, R7QGL8_CHOCR, R7QHP7_CHOCR, R7QIW7_CHOCR, R7QJT2_CHOCR, R7QM16_CHOCR, R7QMT6_CHOCR, R7QPR9_CHOCR, R7QRB9_CHOCR, R7QRV1_CHOCR, R7QS23_CHOCR, R7QST1_CHOCR, S0F2T4_CHOCR
Iron-sulfur cluster assembly, and Aminotransferase class-V: ycf57, sufC, sufB, R7Q413_CHOCR, R7Q4C4_CHOCR, R7QFC5_CHOCR, R7QGG7_CHOCR, R7QGL8_CHOCR, R7QIW7_CHOCR, R7QJT2_CHOCR, R7QMT6_CHOCR, R7QPR9_CHOCR, R7QRB9_CHOCR, R7QRV1_CHOCR, R7QST1_CHOCR, S0F2T4_CHOCR
Aminotransferase class-V, and Protein maturation by iron-sulfur cluster transfer: ycf57, R7Q413_CHOCR, R7Q4C4_CHOCR, R7QFC5_CHOCR, R7QGG7_CHOCR, R7QGL8_CHOCR, R7QIW7_CHOCR, R7QPR9_CHOCR, R7QRB9_CHOCR, R7QRV1_CHOCR, R7QST1_CHOCR
FeS cluster biogenesis, and Aminotransferase class-V: ycf57, R7Q4C4_CHOCR, R7QGG7_CHOCR, R7QIW7_CHOCR, R7QPR9_CHOCR, R7QRV1_CHOCR
Mo-molybdopterin cofactor sulfurase activity, and Plastid membrane organization: R7Q413_CHOCR, R7QFC5_CHOCR, R7QGL8_CHOCR, R7QRB9_CHOCR, R7QST1_CHOCR
Glutaredoxin, PICOT-like, and Flavodoxin-like: ycf64, R7Q415_CHOCR, R7Q5S5_CHOCR, R7QHP7_CHOCR, R7QM16_CHOCR
CIA complex, and Mrp, conserved site: R7Q2Z8_CHOCR, R7Q4I6_CHOCR, R7QEA3_CHOCR, R7QF08_CHOCR, R7QQ90_CHOCR
Molybdopterin synthase complex, and MoaB/Mog domain: R7QD57_CHOCR, R7QHM5_CHOCR, R7QKM4_CHOCR, R7QLV7_CHOCR, R7QQ85_CHOCR
Mixed, incl. CTP synthase, and RRF superfamily: R7Q0I2_CHOCR, R7Q335_CHOCR, R7QEJ9_CHOCR, R7QGD7_CHOCR, R7QT21_CHOCR
Lipoic acid metabolism, and Metabolism of amine-derived hormones: rne, R7Q5U3_CHOCR, R7QL12_CHOCR, R7QN44_CHOCR, R7QQR3_CHOCR
Mixed, incl. Sulfur metabolism, and Cytochrome b5-like heme/steroid binding domain: petF, R7Q2Y9_CHOCR, R7Q4X7_CHOCR, R7Q503_CHOCR, R7Q5A9_CHOCR, R7Q5H4_CHOCR, R7Q5K5_CHOCR, R7Q7U4_CHOCR, R7Q990_CHOCR, R7Q9D4_CHOCR, R7Q9J3_CHOCR, R7Q9L5_CHOCR, R7Q9P2_CHOCR, R7Q9X0_CHOCR, R7QA48_CHOCR, R7QA89_CHOCR, R7QAL9_CHOCR, R7QB30_CHOCR, R7QB76_CHOCR, R7QBG6_CHOCR, R7QCY4_CHOCR, R7QFV5_CHOCR, R7QGV7_CHOCR, R7QHD1_CHOCR, R7QHT5_CHOCR, R7QK24_CHOCR, R7QKT8_CHOCR, R7QKV5_CHOCR, R7QLQ3_CHOCR, R7QMK8_CHOCR, R7QMN9_CHOCR, R7QP14_CHOCR, R7QQ06_CHOCR, R7QQQ1_CHOCR, R7QR96_CHOCR, R7QRC5_CHOCR, R7QRU1_CHOCR, R7QSN6_CHOCR, R7QSW7_CHOCR, R7QUF3_CHOCR, S0F391_CHOCR
Sulfur metabolism, and MoaB/Mog domain: R7Q5A9_CHOCR, R7Q5H4_CHOCR, R7Q5K5_CHOCR, R7Q990_CHOCR, R7Q9L5_CHOCR, R7Q9X0_CHOCR, R7QB76_CHOCR, R7QBG6_CHOCR, R7QGV7_CHOCR, R7QHD1_CHOCR, R7QK24_CHOCR, R7QKV5_CHOCR, R7QP14_CHOCR, R7QQ06_CHOCR, R7QQQ1_CHOCR, R7QSN6_CHOCR, R7QSW7_CHOCR, S0F391_CHOCR
Sulfur metabolism: R7Q990_CHOCR, R7QB76_CHOCR, R7QBG6_CHOCR, R7QSN6_CHOCR, S0F391_CHOCR
Hydrogen sulfide metabolic process, and 3(2),5 -bisphosphate nucleotidase HAL2: R7Q5H4_CHOCR, R7Q9L5_CHOCR, R7QGV7_CHOCR, R7QKV5_CHOCR, R7QSW7_CHOCR
Mixed, incl. Cytochrome b5-like heme/steroid binding domain, and Gas transport: petF, R7Q503_CHOCR, R7Q9D4_CHOCR, R7Q9J3_CHOCR, R7Q9P2_CHOCR, R7QAL9_CHOCR, R7QB30_CHOCR, R7QCY4_CHOCR, R7QFV5_CHOCR, R7QHT5_CHOCR, R7QKT8_CHOCR, R7QLQ3_CHOCR, R7QMK8_CHOCR, R7QMN9_CHOCR, R7QR96_CHOCR, R7QRC5_CHOCR, R7QUF3_CHOCR
Cytochrome b5, heme-binding site, and Nitrate metabolic process: R7Q9D4_CHOCR, R7Q9P2_CHOCR, R7QAL9_CHOCR, R7QB30_CHOCR, R7QCY4_CHOCR, R7QFV5_CHOCR, R7QLQ3_CHOCR
2Fe-2S iron-sulfur cluster binding domain, and Fatty acid desaturase: petF, R7Q503_CHOCR, R7QMK8_CHOCR, R7QMN9_CHOCR, R7QUF3_CHOCR
Porphyrin-containing compound biosynthetic process, and Isoprenoid metabolic process: R7Q4N8_CHOCR, R7Q516_CHOCR, R7Q694_CHOCR, R7Q6L7_CHOCR, R7Q732_CHOCR, R7Q7L2_CHOCR, R7Q8C9_CHOCR, R7Q8N5_CHOCR, R7Q901_CHOCR, R7QA57_CHOCR, R7QAB6_CHOCR, R7QAE4_CHOCR, R7QBC0_CHOCR, R7QBF8_CHOCR, R7QBW9_CHOCR, R7QBX7_CHOCR, R7QC45_CHOCR, R7QCN9_CHOCR, R7QDH7_CHOCR, R7QE69_CHOCR, R7QF35_CHOCR, R7QF40_CHOCR, R7QG53_CHOCR, R7QGA1_CHOCR, R7QIF2_CHOCR, R7QII2_CHOCR, R7QKL3_CHOCR, R7QLJ9_CHOCR, R7QMY9_CHOCR, R7QP86_CHOCR, R7QQJ3_CHOCR, R7QTB0_CHOCR, R7QU01_CHOCR, R7QV52_CHOCR
Heme biosynthetic process, and Ligase activity, forming nitrogen-metal bonds: R7Q732_CHOCR, R7Q7L2_CHOCR, R7Q8N5_CHOCR, R7Q901_CHOCR, R7QA57_CHOCR, R7QAB6_CHOCR, R7QAE4_CHOCR, R7QDH7_CHOCR, R7QE69_CHOCR, R7QF35_CHOCR, R7QF40_CHOCR, R7QII2_CHOCR, R7QKL3_CHOCR, R7QLJ9_CHOCR, R7QP86_CHOCR, R7QTB0_CHOCR, R7QU01_CHOCR, R7QV52_CHOCR
Heme biosynthesis, and Ligase activity, forming nitrogen-metal bonds: R7Q732_CHOCR, R7Q7L2_CHOCR, R7Q8N5_CHOCR, R7QAE4_CHOCR, R7QDH7_CHOCR, R7QF35_CHOCR, R7QF40_CHOCR, R7QII2_CHOCR, R7QTB0_CHOCR, R7QV52_CHOCR
Ligase activity, forming nitrogen-metal bonds, and Ferrochelatase activity: R7Q7L2_CHOCR, R7QF35_CHOCR, R7QII2_CHOCR, R7QTB0_CHOCR, R7QV52_CHOCR
Coproporphyrinogen III oxidase, and Protoporphyrinogen oxidase: R7Q732_CHOCR, R7Q8N5_CHOCR, R7QAE4_CHOCR, R7QDH7_CHOCR, R7QF40_CHOCR
Heme biosynthetic process, and Glutamyl/glutaminyl-tRNA synthetase: R7Q901_CHOCR, R7QA57_CHOCR, R7QAB6_CHOCR, R7QE69_CHOCR, R7QKL3_CHOCR, R7QLJ9_CHOCR, R7QP86_CHOCR, R7QU01_CHOCR
